Erythritol degradation in Pseudosulfitobacter pseudonitzschiae

Class: Carbohydrate metabolism. Proteins placed by automatic annotation (unreviewed entries).

Member: L-erythrulose-1-phosphate isomerase (EC 5.3.1.33). Genes: tpiA (SUH3_02260, A0A073J5C6), tpiA (SULPSESMR1_01170, A0A221JZ24)
  L-erythrulose 1-phosphate = D-erythrulose 4-phosphate [RHEA:49588]
